Terpenoid backbone biosynthesis in Alcaligenes faecalis ZD02
Subsystem of AGORA2 Alcaligenes faecalis ZD02, a genome-scale metabolic model of Alcaligenes faecalis ZD02, version 2.01. It holds 18 reactions and 11 genes.

- Glyceraldehyde 3-phosphate + H+ + Pyruvate -> CO2 + 1-deoxy-D-xylulose 5-phosphate in the cytosol. 1-deoxy-D-xylulose 5-phosphate synthase (EC 4.1.3.37), encoded by Alcaligenes_faecalis_ZD02__.RAST.CDS.1035.
- 1-deoxy-D-xylulose 5-phosphate + H+ + NADPH <-> 2-C-methyl-D-erythritol 4-phosphate + NADP+ in the cytosol. 1-deoxy-D-xylulose reductoisomerase, reversible (EC 1.1.1.267), encoded by Alcaligenes_faecalis_ZD02__.RAST.CDS.88.
- 2-C-methyl-D-erythritol 4-phosphate + CTP + H+ -> 4-(cytidine 5-diphospho)-2-C-methyl-D-erythritol + Diphosphate in the cytosol. 2-C-methyl-D-erythritol 4-phosphate cytidylyltransferase (EC 2.7.7.60), encoded by Alcaligenes_faecalis_ZD02__.RAST.CDS.723.
- 4-(cytidine 5-diphospho)-2-C-methyl-D-erythritol + ATP -> 2-phospho-4-(cytidine 5-diphospho)-2-C-methyl-D-erythritol + ADP + H+ in the cytosol. 4-(cytidine 5-diphospho)-2-C-methyl-D-erythritol kinase (EC 2.7.1.148), encoded by Alcaligenes_faecalis_ZD02__.RAST.CDS.1546.
- 2-phospho-4-(cytidine 5-diphospho)-2-C-methyl-D-erythritol -> 2-C-methyl-D-erythritol 2,4-cyclodiphosphate + CMP in the cytosol. 2-C-methyl-D-erythritol 2,4-cyclodiphosphate synthase (EC 4.6.1.12), encoded by Alcaligenes_faecalis_ZD02__.RAST.CDS.722.
- 2-C-methyl-D-erythritol 2,4-cyclodiphosphate + NADH -> 1-hydroxy-2-methyl-2-(E)-butenyl 4-diphosphate + H2O + NAD+ in the cytosol. 2C-methyl-D-erythritol 2,4 cyclodiphosphate dehydratase (EC 1.17.7.1), encoded by Alcaligenes_faecalis_ZD02__.RAST.CDS.394.
- 1-hydroxy-2-methyl-2-(E)-butenyl 4-diphosphate + H+ + NADH -> Dimethylallyl diphosphate + H2O + NAD+ in the cytosol. 1-hydroxy-2-methyl-2-(E)-butenyl 4-diphosphate reductase (dmpp) (EC 1.17.1.2), encoded by Alcaligenes_faecalis_ZD02__.RAST.CDS.610.
- 1-hydroxy-2-methyl-2-(E)-butenyl 4-diphosphate + H+ + NADPH <-> Dimethylallyl diphosphate + H2O + NADP+ in the cytosol. 4-hydroxy-3-methylbut-2-enyl diphosphate reductase (NADP), reversible (EC 1.17.1.2), encoded by Alcaligenes_faecalis_ZD02__.RAST.CDS.610.
- 1-hydroxy-2-methyl-2-(E)-butenyl 4-diphosphate + H+ + NADH -> H2O + Isopentenyl diphosphate + NAD+ in the cytosol. 1-hydroxy-2-methyl-2-(E)-butenyl 4-diphosphate reductase (ipdp) (EC 1.17.1.2), encoded by Alcaligenes_faecalis_ZD02__.RAST.CDS.610.
- 2-trans,6-trans,10-trans-geranylgeranyl diphosphate(3-) + Isopentenyl diphosphate -> all-trans-Pentaprenyl diphosphate + Diphosphate in the cytosol. geranylgeranyltranstransferase (EC 2.5.1.81), encoded by Alcaligenes_faecalis_ZD02__.RAST.CDS.2726.
- Isopentenyl diphosphate + all-trans-Pentaprenyl diphosphate -> all-trans-Hexaprenyl diphosphate + Diphosphate in the cytosol. trans-pentaprenyltranstransferase (EC 2.5.1.90), encoded by Alcaligenes_faecalis_ZD02__.RAST.CDS.2726.
- all-trans-Hexaprenyl diphosphate + Isopentenyl diphosphate -> all-trans-Heptaprenyl diphosphate + Diphosphate in the cytosol. trans-hexaprenyltranstransferase (EC 2.5.1.30), encoded by Alcaligenes_faecalis_ZD02__.RAST.CDS.2726.
- all-trans-Heptaprenyl diphosphate + Isopentenyl diphosphate -> all-trans-Octaprenyl diphosphate + Diphosphate in the cytosol. all-trans-Heptaprenyltransferase (EC 2.5.1.90), encoded by Alcaligenes_faecalis_ZD02__.RAST.CDS.2726.
- 1-hydroxy-2-methyl-2-(E)-butenyl 4-diphosphate + H+ + NADPH -> H2O + Isopentenyl diphosphate + NADP+ in the cytosol. isopentenyl-diphosphateNAD(P)+ oxidoreductase (EC 1.17.1.2), encoded by Alcaligenes_faecalis_ZD02__.RAST.CDS.610.
- 2 2-trans,6-trans,10-trans-geranylgeranyl diphosphate(3-) <-> Prephytoene diphosphate + Diphosphate in the cytosol. geranylgeranyltransferase (EC 2.5.1.32), encoded by Alcaligenes_faecalis_ZD02__.RAST.CDS.1017 or Alcaligenes_faecalis_ZD02__.RAST.CDS.1018.
- Prephytoene diphosphate <-> Phytoene + Diphosphate in the cytosol. geranylgeranyltransferase (EC 2.5.1.32), encoded by Alcaligenes_faecalis_ZD02__.RAST.CDS.1018 or Alcaligenes_faecalis_ZD02__.RAST.CDS.1017.
- Prephytoene diphosphate <-> 15-cis-Phytoene + Diphosphate in the cytosol. geranylgeranyltransferase (EC 2.5.1.32), encoded by Alcaligenes_faecalis_ZD02__.RAST.CDS.1017 or Alcaligenes_faecalis_ZD02__.RAST.CDS.1018.
- 4-hydroxybenzoate + all-trans-Nonaprenyl diphosphate; solanesyl diphosphate <-> Nonaprenyl-4-hydroxybenzoate + Diphosphate in the cytosol. solanesyl-diphosphate:4-hydroxybenzoate nonaprenyltransferase, encoded by Alcaligenes_faecalis_ZD02__.RAST.CDS.2352.

Genes: Alcaligenes_faecalis_ZD02__.RAST.CDS.1546, Alcaligenes_faecalis_ZD02__.RAST.CDS.610, Alcaligenes_faecalis_ZD02__.RAST.CDS.88, Alcaligenes_faecalis_ZD02__.RAST.CDS.1035, Alcaligenes_faecalis_ZD02__.RAST.CDS.1017, Alcaligenes_faecalis_ZD02__.RAST.CDS.1018, Alcaligenes_faecalis_ZD02__.RAST.CDS.2726, Alcaligenes_faecalis_ZD02__.RAST.CDS.394, Alcaligenes_faecalis_ZD02__.RAST.CDS.722, Alcaligenes_faecalis_ZD02__.RAST.CDS.723, Alcaligenes_faecalis_ZD02__.RAST.CDS.2352